Pathway: Glycerophospholipid metabolism - Mycolicibacterium gadium
KEGG pathway mgad00564
Organism: Mycolicibacterium gadium (Prokaryotes > Bacteria > Actinomycetota > Mycolicibacterium)
Derived from the reference map by orthology, which does not show that the pathway is active here.
Class: Metabolism > Lipid metabolism

## Phosphatidylethanolamine (PE) biosynthesis, PA => PS => PE (module M00093, complete in this genome)
Step 1: Phosphatidate => CDP-diacylglycerol. CTP + Phosphatidate <=> Diphosphate + CDP-diacylglycerol (R01799, EC 2.7.7.41). Catalysed by phosphatidate cytidylyltransferase: cdsA (MGAD_17080), MGAD_22010.
Step 2: CDP-diacylglycerol => Phosphatidylserine. CDP-diacylglycerol + L-Serine <=> CMP + Phosphatidylserine (R01800, EC 2.7.8.8). Catalysed by CDP-diacylglycerol---serine O-phosphatidyltransferase: MGAD_48510.
Step 3: Phosphatidylserine => Phosphatidylethanolamine. Phosphatidylserine <=> Phosphatidylethanolamine + CO2 (R02055, EC 4.1.1.65). Catalysed by phosphatidylserine decarboxylase: psd (MGAD_48520).

## Further reactions
  1,2-Diacyl-sn-glycerol => Phosphatidate. ATP + 1,2-Diacyl-sn-glycerol <=> ADP + Phosphatidate (R02240, EC 2.7.1.107). Catalysed by diacylglycerol kinase (ATP): MGAD_02870.
  sn-Glycero-3-phosphocholine => sn-Glycerol 3-phosphate + Choline. sn-Glycero-3-phosphocholine + H2O <=> Choline + sn-Glycerol 3-phosphate (R01030, EC 3.1.4.46). Catalysed by glycerophosphoryl diester phosphodiesterase: MGAD_40880.
  sn-Glycerol 3-phosphate <=> Glycerone phosphate. sn-Glycerol 3-phosphate + NAD+ <=> Glycerone phosphate + NADH + H+ (R00842, EC 1.1.1.94). Catalysed by glycerol-3-phosphate dehydrogenase (NAD(P)+): gpsA (MGAD_18170), gpsA2 (MGAD_50380).
  1-Acyl-sn-glycerol 3-phosphate => Phosphatidate. Phosphatidate + CoA <=> 1-Acyl-sn-glycerol 3-phosphate + Acyl-CoA (R02241, EC 2.3.1.51). Catalysed by 1-acyl-sn-glycerol-3-phosphate acyltransferase: MGAD_04530, MGAD_41240, MGAD_30360.
  sn-Glycerol 3-phosphate <=> Glycerone phosphate. sn-Glycerol 3-phosphate + NADP+ <=> Glycerone phosphate + NADPH + H+ (R00844, EC 1.1.1.94). Catalysed by glycerol-3-phosphate dehydrogenase (NAD(P)+): gpsA, gpsA2.
  sn-Glycerol 3-phosphate <=> Glycerone phosphate. sn-Glycerol 3-phosphate + FAD <=> Glycerone phosphate + FADH2 (R00848, EC 1.1.5.3). Catalysed by glycerol-3-phosphate dehydrogenase: glpD1 (MGAD_02900), glpD2 (MGAD_25760).
  sn-Glycerol 3-phosphate => 1-Acyl-sn-glycerol 3-phosphate. sn-Glycerol 3-phosphate + Acyl-CoA <=> 1-Acyl-sn-glycerol 3-phosphate + CoA (R00851, EC 2.3.1.15). Catalysed by glycerol-3-phosphate O-acyltransferase: MGAD_58030.
  sn-Glycero-3-phosphoethanolamine => Ethanolamine + sn-Glycerol 3-phosphate. sn-Glycero-3-phosphoethanolamine + H2O <=> Ethanolamine + sn-Glycerol 3-phosphate (R01470, EC 3.1.4.46). Catalysed by glycerophosphoryl diester phosphodiesterase: MGAD_40880.
  CDP-diacylglycerol => Phosphatidylglycerophosphate. CDP-diacylglycerol + sn-Glycerol 3-phosphate <=> CMP + Phosphatidylglycerophosphate (R01801, EC 2.7.8.5). Catalysed by CDP-diacylglycerol---glycerol-3-phosphate 3-phosphatidyltransferase: MGAD_13940, pgsA (MGAD_15580), MGAD_41250.
  CDP-diacylglycerol + Phosphatidylglycerol => Cardiolipin. Phosphatidylglycerol + CDP-diacylglycerol <=> Cardiolipin + CMP (R02030, EC 2.7.8.41). Catalysed by cardiolipin synthase (CMP-forming): MGAD_07490.

## Modules complete in this genome
  Phosphatidylethanolamine (PE) biosynthesis, PA => PS => PE (M00093)
